A KEGG organism pathway
Organism: Terriglobus roseus (Prokaryotes > Bacteria > Acidobacteriota > Terriglobus)
Genes are placed on KEGG's reference pathway by orthology. The organism may not use every step.

Reactions
  Acrylamide => Acrylic acid. Acrylic acid + Ammonia <=> Acrylamide + H2O (R05551, EC 3.5.1.4). Catalysed by amidase: Terro_4311.
  3-Vinylcatechol => 2-Hydroxy-6-oxoocta-2,4,7-trienoate. 3-Vinylcatechol + Oxygen <=> 2-Hydroxy-6-oxoocta-2,4,7-trienoate (R05404, EC 1.13.11.2). Catalysed by catechol 2,3-dioxygenase: Terro_2111, Terro_2475.
  2-Phenylacetamide => Phenylacetic acid. 2-Phenylacetamide + H2O <=> Phenylacetic acid + Ammonia (R02540, EC 3.5.1.4). Catalysed by amidase: Terro_4311.
  Phenylacetonitrile => Phenylacetic acid. Phenylacetonitrile + 2 H2O <=> Phenylacetic acid + Ammonia (R07855, EC 3.5.5.1). Catalysed by nitrilase: Terro_0632.

This pathway is Styrene degradation - Terriglobus roseus.
KEGG pathway trs00643
Class: Metabolism > Xenobiotics biodegradation and metabolism
